Tetrahydrofolate biosynthesis in Drosophila sechellia

Class: Cofactor biosynthesis. Proteins placed by automatic annotation (unreviewed entries).

Sub-pathway: 5,6,7,8-tetrahydrofolate from 7,8-dihydrofolate
Step 1 of 1: dihydrofolate reductase (EC 1.5.1.3). Genes: Dsec\GM15163 (Dsec_GM15163, B4IBU7)
  (6S)-5,6,7,8-tetrahydrofolate + NADP(+) = 7,8-dihydrofolate + NADPH + H(+) [RHEA:15009]
